One carbon pool by folate - Solibacillus silvestris StLB046
KEGG pathway siv00670
Organism: Solibacillus silvestris StLB046 (Prokaryotes > Bacteria > Bacilli > Solibacillus)
Derived from the reference map by orthology, which does not show that the pathway is active here.
Class: Metabolism > Metabolism of cofactors and vitamins

## C1-unit interconversion, prokaryotes (module M00140, complete in this genome)
1) Tetrahydrofolate <=> 5,10-Methylenetetrahydrofolate. 5,10-Methylenetetrahydrofolate + Glycine + H2O <=> Tetrahydrofolate + L-Serine (R00945, EC 2.1.2.1). Catalysed by glycine hydroxymethyltransferase: SSIL_3381.
2) 5,10-Methylenetetrahydrofolate <=> 5,10-Methenyltetrahydrofolate. 5,10-Methylenetetrahydrofolate + NADP+ <=> 5,10-Methenyltetrahydrofolate + NADPH (R01220, EC 1.5.1.5). Catalysed by methylenetetrahydrofolate dehydrogenase (NADP+) / methenyltetrahydrofolate cyclohydrolase: folD (SSIL_1698).
3) 5,10-Methenyltetrahydrofolate <=> 10-Formyltetrahydrofolate. 5,10-Methenyltetrahydrofolate + H2O <=> 10-Formyltetrahydrofolate + H+ (R01655, EC 3.5.4.9). Catalysed by methylenetetrahydrofolate dehydrogenase (NADP+) / methenyltetrahydrofolate cyclohydrolase: folD.
4) 10-Formyltetrahydrofolate <=> Tetrahydrofolate. Tetrahydrofolate + Formate + ATP <=> ADP + Orthophosphate + 10-Formyltetrahydrofolate (R00943, EC 6.3.4.3). Catalysed by formate--tetrahydrofolate ligase: fhs (SSIL_2601).

## Further reactions
- L-Methionine => S-Adenosyl-L-methionine. Orthophosphate + Diphosphate + S-Adenosyl-L-methionine <=> ATP + L-Methionine + H2O (R00177, EC 2.5.1.6). Catalysed by S-adenosylmethionine synthetase: SSIL_1107.
- 5-Methyltetrahydrofolate <=> Tetrahydrofolate. 5-Methyltetrahydrofolate + L-Homocysteine <=> Tetrahydrofolate + L-Methionine (R00946, EC 2.1.1.13). Catalysed by 5-methyltetrahydrofolate--homocysteine methyltransferase: SSIL_0447; methionine synthase / methylenetetrahydrofolate reductase (NADH): SSIL_0446.
- Tetrahydrofolate <=> 5,10-Methylenetetrahydrofolate. [Protein]-S8-aminomethyldihydrolipoyllysine + Tetrahydrofolate <=> Dihydrolipoylprotein + 5,10-Methylenetetrahydrofolate + Ammonia (R04125, EC 2.1.2.10). Catalysed by glycine cleavage system T protein (aminomethyltransferase): SSIL_1636.
- 5,10-Methylenetetrahydrofolate <=> Dihydrofolate. dUMP + 5,10-Methylenetetrahydrofolate <=> Dihydrofolate + dTMP (R02101, EC 2.1.1.45). Catalysed by thymidylate synthase: thyA (SSIL_2085).
- Dihydrofolate <=> Tetrahydrofolate. Tetrahydrofolate + NAD+ <=> Dihydrofolate + NADH + H+ (R00936, EC 1.5.1.3). Catalysed by dihydrofolate reductase: SSIL_2086.
- Dihydrofolate <=> Tetrahydrofolate. Tetrahydrofolate + NADP+ <=> Dihydrofolate + NADPH + H+ (R00939, EC 1.5.1.3). Catalysed by dihydrofolate reductase: SSIL_2086.
- 5,10-Methylenetetrahydrofolate => 5-Methyltetrahydrofolate. 5-Methyltetrahydrofolate + NAD+ <=> 5,10-Methylenetetrahydrofolate + NADH + H+ (R07168, EC 1.5.1.54). Catalysed by methionine synthase / methylenetetrahydrofolate reductase (NADH): SSIL_0446.
- 5,10-Methenyltetrahydrofolate => Folinic acid. Folinic acid <=> 5,10-Methenyltetrahydrofolate + H2O (R02300, EC 2.1.2.10). Catalysed by glycine cleavage system T protein (aminomethyltransferase): SSIL_1636.
- Folinic acid => 5,10-Methenyltetrahydrofolate. ATP + Folinic acid + H+ <=> ADP + Orthophosphate + 5,10-Methenyltetrahydrofolate (R02301, EC 6.3.3.2). Catalysed by 5-formyltetrahydrofolate cyclo-ligase: SSIL_1622.
- 5,10-Methenyltetrahydrofolate => Tetrahydrofolate. 5'-Phosphoribosylglycinamide + 5,10-Methenyltetrahydrofolate + H2O <=> 5'-Phosphoribosyl-N-formylglycinamide + Tetrahydrofolate (R04326, EC 2.1.2.2). Catalysed by phosphoribosylglycinamide formyltransferase 1: SSIL_0483.
- 10-Formyltetrahydrofolate <=> Tetrahydrofolate. 10-Formyltetrahydrofolate + 5'-Phosphoribosylglycinamide <=> Tetrahydrofolate + 5'-Phosphoribosyl-N-formylglycinamide (R04325, EC 2.1.2.2). Catalysed by phosphoribosylglycinamide formyltransferase 1: SSIL_0483.
- 10-Formyltetrahydrofolate <=> Tetrahydrofolate. 10-Formyltetrahydrofolate + 1-(5'-Phosphoribosyl)-5-amino-4-imidazolecarboxamide <=> Tetrahydrofolate + 1-(5'-Phosphoribosyl)-5-formamido-4-imidazolecarboxamide (R04560, EC 2.1.2.3). Catalysed by phosphoribosylaminoimidazolecarboxamide formyltransferase / IMP cyclohydrolase: purH (SSIL_0484).
- Folate => Tetrahydrofolate. Tetrahydrofolate + 2 NAD+ <=> Folate + 2 NADH + 2 H+ (R00937, EC 1.5.1.3). Catalysed by dihydrofolate reductase: SSIL_2086.
- Folate => Tetrahydrofolate. Tetrahydrofolate + 2 NADP+ <=> Folate + 2 NADPH + 2 H+ (R00940, EC 1.5.1.3). Catalysed by dihydrofolate reductase: SSIL_2086.
- Folate <=> Dihydrofolate. Dihydrofolate + NAD+ <=> Folate + NADH + H+ (R02235, EC 1.5.1.3). Catalysed by dihydrofolate reductase: SSIL_2086.
- Folate <=> Dihydrofolate. Dihydrofolate + NADP+ <=> Folate + NADPH + H+ (R02236, EC 1.5.1.3). Catalysed by dihydrofolate reductase: SSIL_2086.

## Other genes on the map
- SSIL_1637: glycine cleavage system P protein (glycine dehydrogenase) subunit 1 [K00282; EC 1.4.4.2]
- SSIL_1638: glycine cleavage system P protein (glycine dehydrogenase) subunit 2 [K00283; EC 1.4.4.2]
- SSIL_1714: dihydrolipoyl dehydrogenase [K00382; EC 1.8.1.4]
- SSIL_2691: dihydrolipoyl dehydrogenase [K00382; EC 1.8.1.4]
- SSIL_3151: dihydrolipoyl dehydrogenase [K00382; EC 1.8.1.4]
- SSIL_1037: glycine cleavage system H protein [K02437]

## Modules complete in this genome
- Tetrahydrofolate biosynthesis, GTP => THF (M00126)
- C1-unit interconversion, prokaryotes (M00140)
- Glycine cleavage system (M00621)
